Organism: Xenopus tropicalis

Ligands in cell-cell communication lists:
dhh: listed by ConnectomeDB2025; inferred from the human pair; PMID 10050855
ihh: listed by ConnectomeDB2025; inferred from the human pair; PMID 10050855
shh: listed by ConnectomeDB2025; inferred from the human pair; PMID 10050855

Receptor: hhip